# Vesicle trafficking > post-Golgi trafficking > clathrin coated vesicle (CCV) machinery > AP-2 cargo adaptor complex > large subunit beta (AP1/2B)

Organism: Carpinus fangiana
Source: MapMan bin assignment (PLAZA 5.0)

Genes assigned to this bin (3):
- Cfa024790
- Cfa025216
- Cfa012203

Identifier: 22.3.1.3.2
Parent bin: Vesicle trafficking > post-Golgi trafficking > clathrin coated vesicle (CCV) machinery > AP-2 cargo adaptor complex
